Organism: Schrenkiella parvula
Source: MapMan bin assignment (PLAZA 5.0)

A-class (25):
Sp1g01090, Sp3g13260, Sp1g15060, Sp2g10620, Sp6g20840, Sp4g14080, Sp1g04620, Sp4g01420, Sp2g28370, Sp6g33100, Sp1g16190, Sp2g12250, Sp7g17500, Sp5g14900, Sp7g15600, Sp1g06150, Sp2g18460, Sp3g10400, Sp1g08240, Sp1g05160, Sp1g24800, Sp3g06330, Sp5g28810, Sp4g16300, Sp7g35880

B-class (2):
Sp7g17030, Sp7g33640

C-class (3):
Sp1g33180, Sp3g08260, Sp6g39220

D-class (4):
Sp1g00150, Sp2g12000, Sp3g09960, Sp7g16630

E-class (5):
Sp3g08250, Sp5g08740, Sp5g15550, Sp6g21520, Sp6g39230

F-class (3):
Sp2g09950, Sp7g18190, Sp5g07580

G-class (7):
Sp1g20250, Sp1g36180, Sp1g38810, Sp3g14450, Sp3g16910, Sp4g00980, Sp6g07900

H-class (4):
Sp4g01330, Sp2g28070, Sp4g26700, Sp7g36000

MapMan bin: Vesicle trafficking > post-Golgi trafficking > vesicle tethering > RAB-GTPase activities
Identifier: 22.3.4.1
Parent bin: Vesicle trafficking > post-Golgi trafficking > vesicle tethering
Child terms with annotated genes: Vesicle trafficking > post-Golgi trafficking > vesicle tethering > RAB-GTPase activities > A-class RAB GTPase (25); Vesicle trafficking > post-Golgi trafficking > vesicle tethering > RAB-GTPase activities > B-class RAB GTPase (2); Vesicle trafficking > post-Golgi trafficking > vesicle tethering > RAB-GTPase activities > C-class RAB GTPase (3); Vesicle trafficking > post-Golgi trafficking > vesicle tethering > RAB-GTPase activities > D-class RAB GTPase (4); Vesicle trafficking > post-Golgi trafficking > vesicle tethering > RAB-GTPase activities > E-class RAB GTPase (5); Vesicle trafficking > post-Golgi trafficking > vesicle tethering > RAB-GTPase activities > F-class RAB GTPase (3); Vesicle trafficking > post-Golgi trafficking > vesicle tethering > RAB-GTPase activities > G-class RAB GTPase (7); Vesicle trafficking > post-Golgi trafficking > vesicle tethering > RAB-GTPase activities > H-class RAB GTPase (4)
